AGORA2 Erysipelatoclostridium ramosum ERR171271: Glyoxylate and dicarboxylate metabolism
Organism: Erysipelatoclostridium ramosum ERR171271
5 reactions and 6 genes.

reaction | equation | compartment | EC | gene rule | PMID
LCARS: lacaldehyde reductase (S-propane-1,2-diol forming) | proton + (S)-lactaldehyde + Nicotinamide adenine dinucleotide - reduced <-> (S)-propane-1,2-diol + Nicotinamide adenine dinucleotide | cytosol | 1.1.1.77 | ERR171271.contigs.RAST.CDS.3221 | -
PGLYCP: Phosphoglycolate Phosphatase | 2-phosphonatoglycolate(3-) + Water -> glycolate + hydrogenphosphate | cytosol | 3.1.3.18 | ERR171271.contigs.RAST.CDS.3375 or ERR171271.contigs.RAST.CDS.3700 | -
TARTD: L(+)-tartrate dehydratase | L-tartrate -> Water + Oxaloacetate | cytosol | 4.2.1.32 | ERR171271.contigs.RAST.CDS.683 or ERR171271.contigs.RAST.CDS.682 | -
TRSAR: tartronate semialdehyde reductase irreversible | 2-Hydroxy-3-oxopropanoate + proton + Nicotinamide adenine dinucleotide - reduced -> D-glycerate + Nicotinamide adenine dinucleotide | cytosol | - | ERR171271.contigs.RAST.CDS.2264 | -
TRSARry: tartronate semialdehyde reductase, NADP | 2-Hydroxy-3-oxopropanoate + proton + Nicotinamide adenine dinucleotide phosphate - reduced <-> D-glycerate + Nicotinamide adenine dinucleotide phosphate | cytosol | 1.1.1.60 | ERR171271.contigs.RAST.CDS.2264 | -

Genes: ERR171271.contigs.RAST.CDS.3221, ERR171271.contigs.RAST.CDS.3375, ERR171271.contigs.RAST.CDS.3700, ERR171271.contigs.RAST.CDS.683, ERR171271.contigs.RAST.CDS.682, ERR171271.contigs.RAST.CDS.2264